Organism: Siminovitchia fortis XLM16, genome GCF_030123425.1 (Bacilli); 33 of 33 orthologous groups of one pathway present.

- RplA, Ribosomal protein L1 (COG0081): QNH23_RS15545 (WP_120072805.1, 233 aa)
- RplB, Ribosomal protein L2 (COG0090): QNH23_RS15455 (WP_120072839.1, 277 aa)
- RplC, Ribosomal protein L3 (COG0087): QNH23_RS15470 (WP_120072833.1, 209 aa)
- RplD, Ribosomal protein L4 (COG0088): QNH23_RS15465 (WP_120072835.1, 207 aa)
- RplE, Ribosomal protein L5 (COG0094): QNH23_RS15410 (WP_018708742.1, 179 aa)
- RplF, Ribosomal protein L6P/L9E (COG0097): QNH23_RS15395 (WP_120072858.1, 178 aa)
- RplI, Ribosomal protein L9 (COG0359): QNH23_RS16180 (WP_120073548.1, 149 aa)
- RplJ, Ribosomal protein L10 (COG0244): QNH23_RS15540 (WP_120072808.1, 164 aa)
- RplK, Ribosomal protein L11 (COG0080): QNH23_RS15550 (WP_144462708.1, 141 aa)
- RplL, Ribosomal protein L7/L12 (COG0222): QNH23_RS15535 (WP_120072810.1, 121 aa)
- RplM, Ribosomal protein L13 (COG0102): QNH23_RS15300 (WP_120072893.1, 145 aa)
- RplN, Ribosomal protein L14 (COG0093): QNH23_RS15420 (WP_120072852.1, 122 aa)
- RplO, Ribosomal protein L15 (COG0200): QNH23_RS15375 (WP_120072866.1, 146 aa)
- RplP, Ribosomal protein L16/L10AE (COG0197): QNH23_RS15435 (WP_120072845.1, 144 aa)
- RplQ, Ribosomal protein L17 (COG0203): QNH23_RS15325 (WP_120072882.1, 120 aa)
- RplR, Ribosomal protein L18 (COG0256): QNH23_RS15390 (WP_120072860.1, 120 aa)
- RplS, Ribosomal protein L19 (COG0335): QNH23_RS08135 (WP_120069619.1, 114 aa)
- RplT, Ribosomal protein L20 (COG0292): QNH23_RS02940 (WP_120075063.1, 117 aa)
- RplU, Ribosomal protein L21 (COG0261): QNH23_RS03720 (WP_120072730.1, 102 aa)
- RplV, Ribosomal protein L22 (COG0091): QNH23_RS15445 (WP_120072843.1, 113 aa)
- RplW, Ribosomal protein L23 (COG0089): QNH23_RS15460 (WP_120072837.1, 94 aa)
- RplX, Ribosomal protein L24 (COG0198): QNH23_RS15415 (WP_120072854.1, 121 aa)
- RplY, Ribosomal protein L25 (general stress protein Ctc) (COG1825): QNH23_RS15795 (WP_120074479.1, 204 aa)
- RpmA, Ribosomal protein L27 (COG0211): QNH23_RS03730 (WP_018708263.1, 96 aa)
- RpmB, Ribosomal protein L28 (COG0227): QNH23_RS08230 (WP_018705180.1, 62 aa)
- RpmC, Ribosomal protein L29 (COG0255): QNH23_RS15430 (WP_120072848.1, 67 aa)
- RpmD, Ribosomal protein L30/L7E (COG1841): QNH23_RS15380 (WP_120072864.1, 60 aa)
- RpmE, Ribosomal protein L31 (COG0254): QNH23_RS17800 (WP_120070638.1, 66 aa)
- RpmF, Ribosomal protein L32 (COG0333): QNH23_RS08565 (WP_120073902.1, 57 aa)
- RpmG, Ribosomal protein L33 (COG0267): QNH23_RS04985 (WP_018705928.1, 49 aa), QNH23_RS15565 (WP_120072797.1, 48 aa)
- RpmH, Ribosomal protein L34 (COG0230): QNH23_RS16060 (WP_120073498.1, 44 aa)
- RpmI, Ribosomal protein L35 (COG0291): QNH23_RS02935 (WP_120075061.1, 66 aa)
- RpmJ, Ribosomal protein L36 (COG0257): QNH23_RS15345 (WP_016205879.1, 37 aa)

Pathway or system: Ribosome 50S subunit.
